SBML model, repository biomodels-net/path2models: Oocyte meiosis

Organism: Homo sapiens
Annotated as: KEGG hsa04114, GO:0051321

Model of “Oocyte meiosis” in “Homo sapiens (human)”
During meiosis, a single round of DNA replication is followed by two rounds of chromosome segregation, called meiosis I and meiosis II. At meiosis I, homologous chromosomes recombine and then segregate to opposite poles, while the sister chromatids segregate from each other at meoisis II. In vertebrates, immature oocytes are arrested at the PI (prophase of meiosis I). The resumption of meiosis is stimulated by progesterone, which carries the oocyte through two consecutive M-phases (MI and MII) to a second arrest at MII. The key activity driving meiotic progression is the MPF (maturation-promoting factor), a heterodimer of CDC2 (cell division cycle 2 kinase) and cyclin B. In PI-arrested oocytes, MPF is initially inactive and is activated by the dual-specificity CDC25C phosphatase as the result of new synthesis of Mos induced by progesterone. MPF activation mediates the transition from the PI arrest to MI. The subsequent decrease in MPF levels, required to exit from MI into interkinesis, is induced by a negative feedback loop, where CDC2 brings about the activation of the APC (anaphase-promoting complex), which mediates destruction of cyclin B. Re-activation of MPF for MII requires re-accumulation of high levels of cyclin B as well as the inactivation of the APC by newly synthesized Emi2 and other components of the CSF (cytostatic factor), such as cyclin E or high levels of Mos. CSF antagonizes the ubiquitin ligase activity of the APC, preventing cyclin B destruction and meiotic exit until fertilization occurs. Fertilization triggers a transient increase in cytosolic free Ca2+, which leads to CSF inactivation and cyclin B destruction through the APC. Then eggs are released from MII into the first embryonic cell cycle.
Original Entry
KGML comment: “Creation date: May 13, 2010 15:15:53 +0900 (JST)”
KGML version was: 0.71

Compartments: Oocyte meiosis (size 1)

Species
- MOS: symbol qual_MOS; KEGG hsa:4342; GeneID 4342; OMIM:190060; Ensembl ENSG00000172680; UniProt P00540 MOS; hgnc HGNC:7199; EC 2.7.11.1. Original Kegg Entry Description for “MOS, MGC119962, MGC119963, MSV”: v-mos Moloney murine sarcoma viral oncogene homolog (EC:2.7.11.1)
- CDK1: symbol qual_CDK1; KEGG hsa:983; GeneID 983; OMIM:116940; Ensembl ENSG00000170312; UniProt P06493 CDK1; UniProt B7Z3D6; hgnc HGNC:1722; EC 2.7.11.23. Original Kegg Entry Description for “CDK1, CDC2, CDC28A, DKFZp686L20222, MGC111195, P34CDC2”: cyclin-dependent kinase 1 (EC:2.7.11.23 2.7.11.22)
- MAD2L: symbol qual_MAD2L; KEGG hsa:10459; KEGG hsa:4085; GeneID 10459; GeneID 4085; OMIM:604094; OMIM:601467; Ensembl ENSG00000116670; Ensembl ENSG00000164109. Original Kegg Entry Description for “MAD2L2, MAD2B, REV7”: MAD2 mitotic arrest deficient-like 2 (yeast) Description for “MAD2L1, HSMAD2, MAD2”: MAD2 mitotic arrest deficient-like 1 (yeast)
- CCNB2: symbol qual_CCNB2; KEGG hsa:9133; GeneID 9133; OMIM:602755; Ensembl ENSG00000157456; UniProt O95067 CCNB2; hgnc HGNC:1580. Original Kegg Entry Description for “CCNB2, HsT17299”: cyclin B2
- PKMYT1: symbol qual_PKMYT1; KEGG hsa:9088; GeneID 9088; OMIM:602474; Ensembl ENSG00000127564; UniProt Q99640 PKMYT1; UniProt Q0IJ49; UniProt F8W164 PKMYT1; hgnc HGNC:29650. Original Kegg Entry Description for “PKMYT1, DKFZp547K1610, FLJ20093, MYT1”: protein kinase, membrane associated tyrosine/threonine 1 (EC:2.7.11.1)
- RPS6KA: symbol qual_RPS6KA; KEGG hsa:27330; KEGG hsa:6195; KEGG hsa:6196; KEGG hsa:6197; GeneID 27330; GeneID 6195; GeneID 6196; GeneID 6197. Original Kegg Entry Description for “RPS6KA6, PP90RSK4, RSK4”: ribosomal protein S6 kinase, 90kDa, polypeptide 6 (EC:2.7.11.1) Description for “RPS6KA1, HU-1, MAPKAPK1A, RSK, RSK1”: ribosomal protein S6 kinase, 90kDa, polypeptide 1 (EC:2.7.11.1) Description for “RPS6KA2, HU-2, MAPKAPK1C, RSK, RSK3, S6K-alpha, S6K-alpha2, p90-RSK3, pp90RSK3”: ribosomal protein S6 kinase, 90kDa, polypeptide 2 (EC:2.7.11.1) Description for “RPS6KA3, CLS, HU-3, ISPK-1, MAPKAPK1B, MRX19, RSK, RSK2, S6K-alpha3, p90-RSK2, pp90RSK2”: ribosomal protein S6 kinase, 90kDa, polypeptide 3 (EC:2.7.11.1)
- MAPK: symbol qual_MAPK; KEGG hsa:5594; KEGG hsa:5595; GeneID 5594; GeneID 5595; OMIM:176948; OMIM:601795; Ensembl ENSG00000100030; Ensembl ENSG00000102882. Original Kegg Entry Description for “MAPK1, ERK, ERK2, ERT1, MAPK2, P42MAPK, PRKM1, PRKM2, p38, p40, p41, p41mapk”: mitogen-activated protein kinase 1 Description for “MAPK3, ERK-1, ERK1, ERT2, HS44KDAP, HUMKER1A, MGC20180, P44ERK1, P44MAPK, PRKM3, p44-ERK1, p44-MAPK”: mitogen-activated protein kinase 3
- MAP2K1: symbol qual_MAP2K1; KEGG hsa:5604; GeneID 5604; OMIM:176872; Ensembl ENSG00000169032; UniProt Q02750 MAP2K1; UniProt A4QPA9; hgnc HGNC:6840; EC 2.7.12.2. Original Kegg Entry Description for “MAP2K1, MAPKK1, MEK1, MKK1, PRKMK1”: mitogen-activated protein kinase kinase 1 (EC:2.7.12.2)
- Progesterone: symbol qual_Progesterone; KEGG C00410; CHEBI:17026. Original Kegg Entry 4-Pregnene-3,20-dione All given names: Progesterone 4-Pregnene-3,20-dione Formula: C21H30O2
- ANAPC1: symbol qual_ANAPC1; KEGG hsa:10393; KEGG hsa:246184; KEGG hsa:25847; KEGG hsa:29882; KEGG hsa:29945; KEGG hsa:51433; KEGG hsa:51434; KEGG hsa:51529. Original Kegg Entry Description for “ANAPC10, APC10, DKFZp564L0562, DOC1”: anaphase promoting complex subunit 10 Description for “CDC26, ANAPC12, APC12, C9orf17”: cell division cycle 26 homolog (S. cerevisiae) Description for “ANAPC13, APC13, DKFZp566D193, SWM1”: anaphase promoting complex subunit 13 Description for “ANAPC2, APC2, RP11-350O14.5”: anaphase promoting complex subunit 2 Description for “ANAPC4, APC4”: anaphase promoting complex subunit 4 Description for “ANAPC5, APC5”: anaphase promoting complex subunit 5 Description for “ANAPC7, APC7”: anaphase promoting complex subunit 7 Descrip
- CDC20: symbol qual_CDC20; KEGG hsa:991; GeneID 991; OMIM:603618; Ensembl ENSG00000117399; UniProt Q12834 CDC20; hgnc HGNC:1723. Original Kegg Entry Description for “CDC20, CDC20A, MGC102824, bA276H19.3, p55CDC”: cell division cycle 20 homolog (S. cerevisiae)
- PTTG: symbol qual_PTTG; KEGG hsa:10744; KEGG hsa:9232; GeneID 10744; GeneID 9232; OMIM:604231; OMIM:604147; Ensembl ENSG00000250254; Ensembl ENSG00000164611. Original Kegg Entry Description for “PTTG2”: pituitary tumor-transforming 2 Description for “PTTG1, EAP1, HPTTG, MGC126883, MGC138276, PTTG, TUTR1”: pituitary tumor-transforming 1
- CCNB1: symbol qual_CCNB1; KEGG hsa:891; GeneID 891; OMIM:123836; Ensembl ENSG00000134057; UniProt P14635 CCNB1; hgnc HGNC:1579. Original Kegg Entry Description for “CCNB1, CCNB”: cyclin B1
- FBXO5: symbol qual_FBXO5; KEGG hsa:26271; GeneID 26271; OMIM:606013; Ensembl ENSG00000112029; UniProt Q9UKT4 FBXO5; UniProt Q5TF47 FBXO5; hgnc HGNC:13584. Original Kegg Entry Description for “FBXO5, EMI1, FBX5, Fbxo31”: F-box protein 5
- SKP1: symbol qual_SKP1; KEGG hsa:100506332; KEGG hsa:6500; KEGG hsa:8454; KEGG hsa:9978; GeneID 6500; GeneID 8454; GeneID 9978; OMIM:601434. Original Kegg Entry Description for “SKP1, EMC19, MGC34403, OCP-II, OCP2, SKP1A, TCEB1L, p19A”: S-phase kinase-associated protein 1 (EC:3.1.1.3) Description for “CUL1, MGC149834, MGC149835”: cullin 1 Description for “RBX1, BA554C12.1, FLJ60363, MGC13357, MGC1481, RNF75, ROC1”: ring-box 1, E3 ubiquitin protein ligase
- CCNE: symbol qual_CCNE; KEGG hsa:898; KEGG hsa:9134; GeneID 898; GeneID 9134; OMIM:123837; OMIM:603775; Ensembl ENSG00000105173; Ensembl ENSG00000175305. Original Kegg Entry Description for “CCNE1, CCNE”: cyclin E1 Description for “CCNE2, CYCE2”: cyclin E2
- FBXO43: symbol qual_FBXO43; KEGG hsa:286151; GeneID 286151; OMIM:609110; Ensembl ENSG00000156509; UniProt Q4G163 FBXO43; hgnc HGNC:28521. Original Kegg Entry Description for “FBXO43, EMI2, ERP1, FBX43”: F-box protein 43
- CDC25C: symbol qual_CDC25C; KEGG hsa:995; GeneID 995; OMIM:157680; Ensembl ENSG00000158402; UniProt P30307 CDC25C; hgnc HGNC:1727; EC 3.1.3.48. Original Kegg Entry Description for “CDC25C, CDC25, PPP1R60”: cell division cycle 25 homolog C (S. pombe) (EC:3.1.3.48)
- CDK2: symbol qual_CDK2; KEGG hsa:1017; GeneID 1017; OMIM:116953; Ensembl ENSG00000123374; UniProt P24941 CDK2; hgnc HGNC:1771; EC 2.7.11.22. Original Kegg Entry Description for “CDK2, p33(CDK2)”: cyclin-dependent kinase 2 (EC:2.7.11.22)
- BTRC: symbol qual_BTRC; KEGG hsa:23291; KEGG hsa:8945; GeneID 23291; GeneID 8945; OMIM:605651; OMIM:603482; Ensembl ENSG00000072803; Ensembl ENSG00000166167. Original Kegg Entry Description for “FBXW11, BTRC2, BTRCP2, FBW1B, FBXW1B, Fbw11, Hos, KIAA0696”: F-box and WD repeat domain containing 11 Description for “BTRC, BETA-TRCP, FBW1A, FBXW1, FBXW1A, FWD1, MGC4643, bTrCP, bTrCP1, betaTrCP”: beta-transducin repeat containing
- CAMK2: symbol qual_CAMK2; KEGG hsa:815; KEGG hsa:816; KEGG hsa:817; KEGG hsa:818; GeneID 815; GeneID 816; GeneID 817; GeneID 818. Original Kegg Entry Description for “CAMK2A, CAMKA, KIAA0968”: calcium/calmodulin-dependent protein kinase II alpha (EC:2.7.11.17) Description for “CAMK2B, CAM2, CAMK2, CAMKB, MGC29528”: calcium/calmodulin-dependent protein kinase II beta Description for “CAMK2D, CAMKD, DKFZp686G23119, DKFZp686I2288, MGC44911”: calcium/calmodulin-dependent protein kinase II delta (EC:2.7.11.17) Description for “CAMK2G, CAMK, CAMK-II, CAMKG, FLJ16043, MGC26678”: calcium/calmodulin-dependent protein kinase II gamma (EC:2.7.11.17)
- PLK1: symbol qual_PLK1; KEGG hsa:5347; GeneID 5347; OMIM:602098; Ensembl ENSG00000166851; UniProt P53350 PLK1; hgnc HGNC:9077; EC 2.7.11.21. Original Kegg Entry Description for “PLK1, PLK, STPK13”: polo-like kinase 1 (EC:2.7.11.21)
- AURKA: symbol qual_AURKA; KEGG hsa:6790; GeneID 6790; OMIM:603072; Ensembl ENSG00000087586; UniProt O14965 AURKA; hgnc HGNC:11393; EC 2.7.11.1. Original Kegg Entry Description for “AURKA, AIK, ARK1, AURA, AURORA2, BTAK, MGC34538, PPP1R47, STK15, STK6, STK7”: aurora kinase A
- PLCZ1: symbol qual_PLCZ1; KEGG hsa:89869; GeneID 89869; OMIM:608075; Ensembl ENSG00000139151; UniProt Q86YW0 PLCZ1; hgnc HGNC:19218; EC 3.1.4.11. Original Kegg Entry Description for “PLCZ1, MGC149685, NYD-SP27, PLCzeta”: phospholipase C, zeta 1 (EC:3.1.4.11)
- Ins(1,4,5)P3: symbol qual_Ins145P3; KEGG C01245; CHEBI:16595. Original Kegg Entry Ins(1,4,5)P3 All given names: D-myo-Inositol 1,4,5-trisphosphate 1D-myo-Inositol 1,4,5-trisphosphate Inositol 1,4,5-trisphosphate Ins(1,4,5)P3 Formula: C6H15O15P3
- ITPR: symbol qual_ITPR; KEGG hsa:3708; KEGG hsa:3709; KEGG hsa:3710; GeneID 3708; GeneID 3709; GeneID 3710; OMIM:147265; OMIM:600144. Original Kegg Entry Description for “ITPR1, DKFZp313E1334, DKFZp313N1434, INSP3R1, IP3R, IP3R1, SCA15, SCA16”: inositol 1,4,5-trisphosphate receptor, type 1 Description for “ITPR2, IP3R2”: inositol 1,4,5-trisphosphate receptor, type 2 Description for “ITPR3, FLJ36205, IP3R, IP3R3”: inositol 1,4,5-trisphosphate receptor, type 3
- Ca2+: symbol qual_Ca2; KEGG C00076; CHEBI:29108. Original Kegg Entry Calcium ion All given names: Calcium cation Ca2+ Calcium(2+) Calcium ion Formula: Ca
- CALM: symbol qual_CALM; KEGG hsa:163688; KEGG hsa:51806; KEGG hsa:801; KEGG hsa:805; KEGG hsa:808; KEGG hsa:810; GeneID 163688; GeneID 51806. Original Kegg Entry Description for “CALML6, CAGLP”: calmodulin-like 6 Description for “CALML5, CLSP”: calmodulin-like 5 Description for “CALM1, CALM2, CALM3, CALML2, CAMI, DD132, PHKD, caM”: calmodulin 1 (phosphorylase kinase, delta) (EC:2.7.11.19) Description for “CALM2, CALM1, CALM3, CAMII, FLJ99410, PHKD, PHKD2”: calmodulin 2 (phosphorylase kinase, delta) (EC:2.7.11.19) Description for “CALM3, CALM1, CALM2, PHKD, PHKD3”: calmodulin 3 (phosphorylase kinase, delta) (EC:2.7.11.19) Description for “CALML3, CLP”: calmodulin-like 3
- CHP2: symbol qual_CHP2; KEGG hsa:11261; KEGG hsa:5530; KEGG hsa:5532; KEGG hsa:5533; KEGG hsa:5534; KEGG hsa:5535; KEGG hsa:63928; GeneID 11261. Original Kegg Entry Description for “CHP, SLC9A1BP”: calcium binding protein P22 Description for “PPP3CA, CALN, CALNA, CALNA1, CCN1, CNA1, PPP2B”: protein phosphatase 3, catalytic subunit, alpha isozyme (EC:3.1.3.16) Description for “PPP3CB, CALNA2, CALNB, CNA2, PP2Bbeta”: protein phosphatase 3, catalytic subunit, beta isozyme (EC:3.1.3.16) Description for “PPP3CC, CALNA3, CNA3, PP2Bgamma”: protein phosphatase 3, catalytic subunit, gamma isozyme (EC:3.1.3.16) Description for “PPP3R1, CALNB1, CNB, CNB1”: protein phosphatase 3, regulatory subunit B, alpha (EC:3.1.3.16) Description for “PPP3R2, P
- CPEB1: symbol qual_CPEB1; KEGG hsa:64506; GeneID 64506; OMIM:607342; Ensembl ENSG00000214575; UniProt Q9BZB8 CPEB1; hgnc HGNC:21744. Original Kegg Entry Description for “CPEB1, CEBP, CPE-BP1, CPEB, FLJ13203, MGC34136, MGC60106”: cytoplasmic polyadenylation element binding protein 1
- PRK: symbol qual_PRK; KEGG hsa:5566; KEGG hsa:5567; KEGG hsa:5568; KEGG hsa:5613; GeneID 5566; GeneID 5567; GeneID 5568; GeneID 5613. Original Kegg Entry Description for “PRKACA, MGC102831, MGC48865, PKACA”: protein kinase, cAMP-dependent, catalytic, alpha (EC:2.7.11.11) Description for “PRKACB, DKFZp781I2452, MGC41879, MGC9320, PKACB”: protein kinase, cAMP-dependent, catalytic, beta (EC:2.7.11.11) Description for “PRKACG, KAPG, PKACg”: protein kinase, cAMP-dependent, catalytic, gamma (EC:2.7.11.11) Description for “PRKX, PKX1”: protein kinase, X-linked (EC:2.7.11.1)
- ADCY: symbol qual_ADCY; KEGG hsa:107; KEGG hsa:108; KEGG hsa:109; KEGG hsa:111; KEGG hsa:112; KEGG hsa:113; KEGG hsa:114; KEGG hsa:115. Original Kegg Entry Description for “ADCY1, AC1”: adenylate cyclase 1 (brain) (EC:4.6.1.1) Description for “ADCY2, AC2, FLJ16822, FLJ45092, HBAC2, KIAA1060, MGC133314”: adenylate cyclase 2 (brain) (EC:4.6.1.1) Description for “ADCY3, AC3, KIAA0511”: adenylate cyclase 3 (EC:4.6.1.1) Description for “ADCY5, AC5”: adenylate cyclase 5 (EC:4.6.1.1) Description for “ADCY6, AC6, DKFZp779F075, KIAA0422”: adenylate cyclase 6 (EC:4.6.1.1) Description for “ADCY7, AC7, FLJ36387, KIAA0037”: adenylate cyclase 7 (EC:4.6.1.1) Description for “ADCY8, AC8, ADCY3, HBAC1”: adenylate cyclase 8 (brain) (EC:4.6.1.1)
- cAMP: symbol qual_cAMP; KEGG C00575; CHEBI:17489. Original Kegg Entry cAMP All given names: 3',5'-Cyclic AMP Cyclic adenylic acid Cyclic AMP Adenosine 3',5'-phosphate Adenosine 3',5'-cyclic phosphate cAMP Formula: C10H12N5O6P
- YWHA: symbol qual_YWHA; KEGG hsa:10971; KEGG hsa:7529; KEGG hsa:7531; KEGG hsa:7532; KEGG hsa:7533; KEGG hsa:7534; GeneID 10971; GeneID 7529. Original Kegg Entry Description for “YWHAQ, 14-3-3, 1C5, HS1”: tyrosine 3-monooxygenase/tryptophan 5-monooxygenase activation protein, theta polypeptide Description for “YWHAB, GW128, HS1, KCIP-1, YWHAA”: tyrosine 3-monooxygenase/tryptophan 5-monooxygenase activation protein, beta polypeptide Description for “YWHAE, 14-3-3E, FLJ45465, FLJ53559, KCIP-1, MDCR, MDS”: tyrosine 3-monooxygenase/tryptophan 5-monooxygenase activation protein, epsilon polypeptide Description for “YWHAG, 14-3-3GAMMA”: tyrosine 3-monooxygenase/tryptophan 5-monooxygenase activation protein, gamma polypeptide Description f
- PPP1C: symbol qual_PPP1C; KEGG hsa:5499; KEGG hsa:5500; KEGG hsa:5501; GeneID 5499; GeneID 5500; GeneID 5501; OMIM:176875; OMIM:600590. Original Kegg Entry Description for “PPP1CA, MGC15877, MGC1674, PP-1A, PP1alpha, PPP1A”: protein phosphatase 1, catalytic subunit, alpha isozyme (EC:3.1.3.16) Description for “PPP1CB, MGC3672, PP-1B, PP1beta, PPP1CD”: protein phosphatase 1, catalytic subunit, beta isozyme (EC:3.1.3.16 3.1.3.53) Description for “PPP1CC, PP-1G, PPP1G”: protein phosphatase 1, catalytic subunit, gamma isozyme (EC:3.1.3.16)
- MAPK12: symbol qual_MAPK12; KEGG hsa:6300; GeneID 6300; OMIM:602399; Ensembl ENSG00000188130; UniProt P53778 MAPK12; hgnc HGNC:6874; EC 2.7.11.24. Original Kegg Entry Description for “MAPK12, ERK3, ERK6, P38GAMMA, PRKM12, SAPK-3, SAPK3”: mitogen-activated protein kinase 12
- ESPL1: symbol qual_ESPL1; KEGG hsa:9700; GeneID 9700; OMIM:604143; Ensembl ENSG00000135476; UniProt Q14674 ESPL1; hgnc HGNC:16856; EC 3.4.22.49. Original Kegg Entry Description for “ESPL1, ESP1, FLJ46492, KIAA0165, SEPA”: extra spindle pole bodies homolog 1 (S. cerevisiae) (EC:3.4.22.49)
- SMC1: symbol qual_SMC1; KEGG hsa:27127; KEGG hsa:8243; GeneID 27127; GeneID 8243; OMIM:608685; OMIM:300040; Ensembl ENSG00000077935; Ensembl ENSG00000072501. Original Kegg Entry Description for “SMC1B, FLJ43748, SMC1BETA, SMC1L2, bK268H5, bK268H5.5”: structural maintenance of chromosomes 1B Description for “SMC1A, CDLS2, DKFZp686L19178, DXS423E, KIAA0178, MGC138332, SB1.8, SMC1, SMC1L1, SMC1alpha, SMCB”: structural maintenance of chromosomes 1A
- REC8: symbol qual_REC8; KEGG hsa:9985; GeneID 9985; OMIM:608193; Ensembl ENSG00000100918; UniProt O95072 REC8; hgnc HGNC:16879. Original Kegg Entry Description for “REC8, HR21spB, MGC950, REC8L1, Rec8p”: REC8 homolog (yeast)
- STAG3: symbol qual_STAG3; KEGG hsa:10734; GeneID 10734; OMIM:608489; Ensembl ENSG00000066923; UniProt Q9UJ98 STAG3; hgnc HGNC:11356. Original Kegg Entry Description for “STAG3”: stromal antigen 3
- SGOL1: symbol qual_SGOL1; KEGG hsa:151648; GeneID 151648; OMIM:609168; Ensembl ENSG00000129810; UniProt Q5FBB7 SGO1; UniProt B5BUA4; hgnc HGNC:25088. Original Kegg Entry Description for “SGOL1, FLJ14230, NY-BR-85, SGO, Sgo1”: shugoshin-like 1 (S. pombe)
- PPP2R5: symbol qual_PPP2R5; KEGG hsa:5525; KEGG hsa:5526; KEGG hsa:5527; KEGG hsa:5528; KEGG hsa:5529; GeneID 5525; GeneID 5526; GeneID 5527. Original Kegg Entry Description for “PPP2R5A, B56A, MGC131915, PR61A”: protein phosphatase 2, regulatory subunit B', alpha Description for “PPP2R5B, B56B, FLJ35411, PR61B”: protein phosphatase 2, regulatory subunit B', beta Description for “PPP2R5C, B56G, MGC23064, PR61G”: protein phosphatase 2, regulatory subunit B', gamma Description for “PPP2R5D, B56D, MGC2134, MGC8949”: protein phosphatase 2, regulatory subunit B', delta Description for “PPP2R5E”: protein phosphatase 2, regulatory subunit B', epsilon isoform
- PPP2: symbol qual_PPP2; KEGG hsa:5515; KEGG hsa:5516; KEGG hsa:5518; KEGG hsa:5519; GeneID 5515; GeneID 5516; GeneID 5518; GeneID 5519. Original Kegg Entry Description for “PPP2CA, PP2Ac, PP2CA, PP2Calpha, RP-C”: protein phosphatase 2, catalytic subunit, alpha isozyme (EC:3.1.3.16) Description for “PPP2CB, PP2Abeta, PP2CB”: protein phosphatase 2, catalytic subunit, beta isozyme (EC:3.1.3.16) Description for “PPP2R1A, MGC786, PP2A-Aalpha, PP2AAALPHA, PR65A”: protein phosphatase 2, regulatory subunit A, alpha (EC:3.1.3.16) Description for “PPP2R1B, MGC26454, PP2A-Abeta, PR65B”: protein phosphatase 2, regulatory subunit A, beta (EC:3.1.3.16)
- SMC3: symbol qual_SMC3; KEGG hsa:9126; GeneID 9126; OMIM:606062; Ensembl ENSG00000108055; UniProt Q9UQE7 SMC3; hgnc HGNC:2468. Original Kegg Entry Description for “SMC3, BAM, BMH, CDLS3, CSPG6, HCAP, SMC3L1”: structural maintenance of chromosomes 3
- PGR: symbol qual_PGR; KEGG hsa:5241; GeneID 5241; OMIM:607311; Ensembl ENSG00000082175; UniProt P06401 PGR; hgnc HGNC:8910. Original Kegg Entry Description for “PGR, NR3C3, PR”: progesterone receptor
- AR: symbol qual_AR; KEGG hsa:367; GeneID 367; OMIM:313700; Ensembl ENSG00000169083; UniProt P10275 AR; UniProt F1D8N5; hgnc HGNC:644. Original Kegg Entry Description for “AR, AIS, DHTR, HUMARA, HYSP1, KD, NR3C4, SBMA, SMAX1, TFM”: androgen receptor
- IGF1R: symbol qual_IGF1R; KEGG hsa:3480; GeneID 3480; OMIM:147370; Ensembl ENSG00000140443; UniProt P08069 IGF1R; hgnc HGNC:5465; EC 2.7.10.1. Original Kegg Entry Description for “IGF1R, CD221, IGFIR, IGFR, JTK13, MGC142170, MGC142172, MGC18216”: insulin-like growth factor 1 receptor
- INS: symbol qual_INS; KEGG hsa:3630; GeneID 3630; OMIM:176730; Ensembl ENSG00000254647; UniProt P01308 INS; hgnc HGNC:6081. Original Kegg Entry Description for “INS, IDDM2, ILPR, IRDN, MODY10”: insulin
- IGF1: symbol qual_IGF1; KEGG hsa:3479; GeneID 3479; OMIM:147440; Ensembl ENSG00000017427; UniProt P05019 IGF1; UniProt Q59GC5; UniProt Q5U743; UniProt E9PD02 IGF1. Original Kegg Entry Description for “IGF1, IGF-I, IGF1A, IGFI”: insulin-like growth factor 1 (somatomedin C)
- SPDY: symbol qual_SPDY; KEGG hsa:245711; KEGG hsa:387778; GeneID 245711; GeneID 387778; OMIM:614029; OMIM:614030; Ensembl ENSG00000163806; Ensembl ENSG00000204710. Original Kegg Entry Description for “SPDYA, MGC110856, MGC57218, RINGO3, RINGOA, SPDY1, SPY1”: speedy homolog A (Xenopus laevis) Description for “SPDYC, RINGOC, Ringo2”: speedy homolog C (Xenopus laevis)
- SLK: symbol qual_SLK; KEGG hsa:9748; GeneID 9748; Ensembl ENSG00000065613; UniProt Q9H2G2 SLK; hgnc HGNC:11088; EC 2.7.11.1. Original Kegg Entry Description for “SLK, KIAA0204, LOSK, MGC133067, STK2, bA16H23.1, se20-9”: STE20-like kinase (EC:2.7.11.1)
- Progesterone-mediated oocyte maturation: symbol qual_Progesteronemediated_oocyte_maturation; KEGG hsa04914; GO:0001556. Original Kegg Entry Progesterone-mediated oocyte maturation - Homo sapiens (human)
- Ubiquitin mediated proteolysis: symbol qual_Ubiquitin_mediated_proteolysis; KEGG hsa04120; GO:0016567. Original Kegg Entry Ubiquitin mediated proteolysis - Homo sapiens (human)
- MAPK signaling pathway: symbol qual_MAPK_signaling_pathway; KEGG hsa04010. Original Kegg Entry MAPK signaling pathway - Homo sapiens (human)
- BUB1: symbol qual_BUB1; KEGG hsa:699; GeneID 699; OMIM:602452; Ensembl ENSG00000169679; UniProt O43683 BUB1; UniProt Q53QE4 BUB1; hgnc HGNC:1148; EC 2.7.11.1. Original Kegg Entry Description for “BUB1, BUB1A, BUB1L, hBUB1”: budding uninhibited by benzimidazoles 1 homolog (yeast) (EC:2.7.11.1)
- undefined: symbol qual_undefined; KEGG hsa:245711; KEGG hsa:387778; KEGG hsa:983. Original Kegg Entry This species is a group, consisting of 2 components: SPDY CDK1

Logical rules
- MAP2K1: 
   inputs: MOS (activates)
- MAPK: 
   inputs: MAP2K1 (activates)
- RPS6KA: 
   inputs: MAPK (activates)
- BUB1: 
   inputs: RPS6KA (activates)
- PKMYT1: 
   inputs: RPS6KA (inhibits)
- CDK1: 
   inputs: PKMYT1 (inhibits)
- MAD2L: 
   inputs: BUB1 (activates)
- IGF1R: 
   inputs: INS (activates)
- IGF1R: 
   inputs: IGF1 (activates)
- PGR: 
   inputs: Progesterone (regulates)
- AR: 
   inputs: Progesterone (regulates)
- PRK: 
   inputs: ADCY (regulates)
- PRK: 
   inputs: PGR (regulates)
- PRK: 
   inputs: AR (regulates)
- PRK: 
   inputs: IGF1R (regulates)
- AURKA: 
   inputs: Progesterone (regulates)
- CPEB1: 
   inputs: AURKA (activates)
- CPEB1: 
   inputs: AURKA (activates)
- CPEB1: 
   inputs: PLK1 (activates)
- CDC25C: 
   inputs: undefined (activates)
- CDC25C: 
   inputs: CDK2 (activates)
- CDC25C: 
   inputs: MAPK12 (activates)
- CDC25C: 
   inputs: PPP1C (activates)
- CDC25C: 
   inputs: PLK1 (activates)
- SLK: 
   inputs: undefined (activates)
- PLK1: 
   inputs: SLK (activates)
- CDC25C: 
   inputs: undefined (activates)
- CDC25C: 
   inputs: PRK (inhibits)
- FBXO5: 
   inputs: undefined (inhibits)
- CDC20: 
   inputs: FBXO5 (inhibits)
- CCNB2: 
   inputs: undefined (inhibits)
- CCNB2: 
   inputs: undefined (inhibits)
- PTTG: 
   inputs: undefined (inhibits)
- ESPL1: 
   inputs: PTTG (inhibits)
- REC8: 
   inputs: ESPL1 (inhibits)
- CPEB1: 
   inputs: undefined (activates)
- FBXO43: 
   inputs: undefined (inhibits)
- CDC20: 
   inputs: FBXO43 (inhibits)
- ANAPC1: 
   inputs: MAD2L (inhibits)
- ANAPC1: 
   inputs: undefined (inhibits)
- ITPR: 
   inputs: PLCZ1 (regulates)
- CALM: 
   inputs: ITPR (regulates)
- CHP2: 
   inputs: CALM (activates)
- CAMK2: 
   inputs: CALM (activates)
- undefined: 
   inputs: CHP2 (activates)
- FBXO43: 
   inputs: PPP2 (activates)
- FBXO43: 
   inputs: CAMK2 (inhibits)
- FBXO43: 
   inputs: PLK1 (inhibits)
- FBXO43: 
   inputs: undefined (inhibits)
- CDC25C: 
   inputs: CAMK2 (inhibits)
- CDC20: 
   inputs: FBXO43 (inhibits)
- PTTG: 
   inputs: undefined (inhibits)
- CCNB1: 
   inputs: undefined (inhibits)
- SGOL1: 
   inputs: BUB1 (regulates)
- undefined: 
   inputs: SGOL1 (regulates)
- REC8: 
   inputs: undefined (activates)
- ESPL1: 
   inputs: PTTG (inhibits)
- REC8: 
   inputs: ESPL1 (inhibits)
- FBXO43: 
   inputs: undefined (inhibits)
- CDC25C: 
   inputs: YWHA (regulates)
- CDK1: 
   inputs: CDC25C (activates)
- PKMYT1: 
   inputs: MOS (inhibits)